UDP-N-acetyl-alpha-D-glucosamine biosynthesis in Diutina rugosa

Class: Nucleotide-sugar biosynthesis. Proteins placed by automatic annotation (unreviewed entries).

Sub-pathway: N-acetyl-alpha-D-glucosamine 1-phosphate from alpha-D-glucosamine 6-phosphate (route I)
Step 1 of 2: glucosamine-phosphate N-acetyltransferase (EC 2.3.1.4). Genes: DIURU_004919 (A0A642UMG3)
  D-glucosamine 6-phosphate + acetyl-CoA = N-acetyl-D-glucosamine 6-phosphate + CoA + H(+) [RHEA:10292]
Step 2 of 2: phosphoacetylglucosamine mutase (EC 5.4.2.3). Genes: DIURU_002972 (A0A642UND6)
  N-acetyl-alpha-D-glucosamine 1-phosphate = N-acetyl-D-glucosamine 6-phosphate [RHEA:23804]

Sub-pathway: alpha-D-glucosamine 6-phosphate from D-fructose 6-phosphate
Step 1 of 1: glutamine--fructose-6-phosphate transaminase (isomerizing) (EC 2.6.1.16). Genes: DIURU_002148 (A0A642URG3)
  D-fructose 6-phosphate + L-glutamine = D-glucosamine 6-phosphate + L-glutamate [RHEA:13237]
